MapMan bin: Amino acid metabolism > biosynthesis > shikimate family > shikimate pathway > shikimate kinase
Species: Ceratophyllum demersum
Database: MapMan bin assignment (PLAZA 5.0)
Identifier: 4.1.5.1.4
Parent bin: Amino acid metabolism > biosynthesis > shikimate family > shikimate pathway

Genes assigned to this bin (2):
- CDE04G1180
- CDE06G1358
